# Integrated stress response (ISR) signaling pathway - Pseudomonas pergaminensis
KEGG pathway ppeg04156
Organism: Pseudomonas pergaminensis (Prokaryotes > Bacteria > other Gammaproteobacteria > Pseudomonas)
The steps and any description are KEGG's general ones. This genome's genes are matched to them by orthology.
Only part of this genome's gene assignments is listed here.
Class: Cellular Processes > Cell growth and death

Genes
- dnaK (KUA23_25745): molecular chaperone DnaK [K04043]
- groL (KUA23_24455): chaperonin GroEL [K04077; EC 5.6.1.7]
- htpG (KUA23_09455): molecular chaperone HtpG [K04079]
